XMP biosynthesis via de novo pathway in Dethiosulfatibacter aminovorans DSM 17477

Class: Purine metabolism. Proteins placed by automatic annotation (unreviewed entries).

Sub-pathway: XMP from IMP
Step 1 of 1: IMP dehydrogenase (EC 1.1.1.205). Genes: guaB (SAMN02745751_00689, A0A1M6CGF3)
  IMP + NAD(+) + H2O = XMP + NADH + H(+) [RHEA:11708]
